Tricarboxylic acid cycle in Psilocybe cf. subviscida

Class: Carbohydrate metabolism. Proteins placed by automatic annotation (unreviewed entries).

Sub-pathway: succinate from succinyl-CoA (ligase route)
Step 1 of 1: succinate--CoA ligase (ADP-forming) (EC 6.2.1.5). Genes: D9619_003423 (A0A8H5AXG8), D9619_003361 (A0A8H5ETN5)
  succinate + ATP + CoA = succinyl-CoA + ADP + phosphate [RHEA:17661]

Sub-pathway: fumarate from succinate (eukaryal route)
Step 1 of 1: succinate dehydrogenase (EC 1.3.5.1). Genes: D9619_010281 (A0A8H5AS56), D9619_005532 (A0A8H5BXV3)
  a quinone + succinate = fumarate + a quinol [RHEA:40523]
